MapMan bin: Coenzyme metabolism > chlorophyll metabolism > chlorophyll catabolism > PAO-phyllobilin pathway > red chlorophyll catabolite reductase (RCCR)
Species: Brassica napus
Database: MapMan bin assignment (PLAZA 5.0)
Identifier: 7.13.2.5.4
Parent bin: Coenzyme metabolism > chlorophyll metabolism > chlorophyll catabolism > PAO-phyllobilin pathway

Genes assigned to this bin (2):
- A01p01870
- C01p02010
